Organism: Petrocella atlantisensis, genome GCF_900538275.1 (Clostridia); 3 of 13 orthologous groups of one pathway present.

- PanE, Ketopantoate reductase (COG1893; EC 1.1.1.169): PATL70BA_RS01455 (WP_125135704.1, 305 aa)
  (R)-pantoate + NADP(+) = 2-dehydropantoate + NADPH + H(+)
- CoaD, Phosphopantetheine adenylyltransferase (COG0669; EC 2.7.7.3): PATL70BA_RS00210 (WP_125135472.1, 162 aa)
  (R)-4'-phosphopantetheine + ATP + H(+) = 3'-dephospho-CoA + diphosphate
- CoaE, Dephospho-CoA kinase (COG0237; EC 2.7.1.24): PATL70BA_RS00920 (WP_125135606.1, 202 aa)
  3'-dephospho-CoA + ATP = ADP + CoA + H(+)
Not found in this genome: PanB (COG0413), PanD (COG0853), GadA (COG0076), PanC (COG0414), aPPS (COG1701), CoaA (COG1072), PanK (COG5146), PoK (COG1829), CoaBC (COG0452), CAB4 (COG1019)

Pathway or system: Pantothenate/CoA biosynthesis.
